Gluconeogenesis in Streptomyces gardneri

Class: Carbohydrate biosynthesis. Proteins placed by automatic annotation (unreviewed entries).

Member: phosphoenolpyruvate carboxykinase (GTP) (EC 4.1.1.32). Genes: pckG (SGA01_70250, A0A4Y3RZR9)
  oxaloacetate + GTP = phosphoenolpyruvate + GDP + CO2 [RHEA:10388]
Member: fructose-bisphosphatase (EC 3.1.3.11). Genes: SGA01_80100 (A0A4Y3RYK1)
  beta-D-fructose 1,6-bisphosphate + H2O = beta-D-fructose 6-phosphate + phosphate [RHEA:11064]
Member: pyruvate, water dikinase (EC 2.7.9.2). Genes: ppsA (SGA01_08840, A0A4Y3RD38)
  pyruvate + ATP + H2O = phosphoenolpyruvate + AMP + phosphate + 2 H(+) [RHEA:11364]
Member: glucose-6-phosphate isomerase (EC 5.3.1.9). Genes: pgi2 (SGA01_47980, A0A4Y3RR43)
  alpha-D-glucose 6-phosphate = beta-D-fructose 6-phosphate [RHEA:11816]
Member: triose-phosphate isomerase (EC 5.3.1.1). Genes: tpiA (SGA01_47940, A0A4Y3RP89)
  D-glyceraldehyde 3-phosphate = dihydroxyacetone phosphate [RHEA:18585]
